Pathway: Glutathione metabolism - Kaistella jeonii
KEGG pathway cjg00480
Organism: Kaistella jeonii (Prokaryotes > Bacteria > Bacteroidota > Kaistella)
The steps and any description are KEGG's general ones. This genome's genes are matched to them by orthology.
Class: Metabolism > Metabolism of other amino acids

## Reactions
- L-Glutamate => gamma-L-Glutamyl-L-cysteine. ATP + L-Glutamate + L-Cysteine <=> ADP + Orthophosphate + gamma-L-Glutamyl-L-cysteine (R00894, EC 6.3.2.2). Catalysed by glutamate---cysteine ligase / carboxylate-amine ligase: ybdK (NCTC13459_00583).
- Glutathione => Glutathione disulfide. Hydrogen peroxide + 2 Glutathione <=> Glutathione disulfide + 2 H2O (R00274, EC 1.11.1.9). Catalysed by glutathione peroxidase: bsaA (NCTC13459_00770).
- Glutathione => Cys-Gly + L-Glutamate. Glutathione + H2O <=> Cys-Gly + L-Glutamate (R00494, EC 3.4.19.13). Catalysed by gamma-glutamyltranspeptidase / glutathione hydrolase: ggt (NCTC13459_00886).
- Cys-Gly => Glycine + L-Cysteine. Cys-Gly + H2O <=> L-Cysteine + Glycine (R00899, EC 3.4.11.1, 3.4.11.2, 3.4.13.-). Catalysed by leucyl aminopeptidase: pepA (NCTC13459_00587); aminopeptidase N: pepN_3 (NCTC13459_01291); dipeptidase D: pepD (NCTC13459_00935).
- Glutathione + L-Amino acid => (5-L-Glutamyl)-L-amino acid + Cys-Gly. Glutathione + L-Amino acid <=> Cys-Gly + (5-L-Glutamyl)-L-amino acid (R01262, EC 2.3.2.2). Catalysed by gamma-glutamyltranspeptidase / glutathione hydrolase: ggt.
- R-S-Glutathione => R-S-Cysteinylglycine + L-Glutamate. R-S-Glutathione + H2O <=> R-S-Cysteinylglycine + L-Glutamate (R03916, EC 2.3.2.2). Catalysed by gamma-glutamyltranspeptidase / glutathione hydrolase: ggt.
- R-S-Cysteinylglycine => S-Substituted L-cysteine + Glycine. R-S-Cysteinylglycine + H2O <=> S-Substituted L-cysteine + Glycine (R04951, EC 3.4.11.1, 3.4.11.2, 3.4.13.-). Catalysed by leucyl aminopeptidase: pepA; aminopeptidase N: pepN_3; dipeptidase D: pepD.
- NADP+ => NADPH. Isocitrate + NADP+ <=> 2-Oxoglutarate + CO2 + NADPH + H+ (R00267, EC 1.1.1.42). Catalysed by isocitrate dehydrogenase: icd_1 (NCTC13459_00384), icd_2 (NCTC13459_02606).
- NADP+ => NADPH. 6-Phospho-D-gluconate + NADP+ <=> D-Ribulose 5-phosphate + CO2 + NADPH + H+ (R01528, EC 1.1.1.44). Catalysed by 6-phosphogluconate dehydrogenase: yqjI (NCTC13459_02958).
- NADP+ => NADPH. beta-D-Glucose 6-phosphate + NADP+ <=> D-Glucono-1,5-lactone 6-phosphate + NADPH + H+ (R02736, EC 1.1.1.363, 1.1.1.49). Catalysed by glucose-6-phosphate 1-dehydrogenase: zwf (NCTC13459_02959).
